NAD(+) biosynthesis in Rugamonas rivuli

Class: Cofactor biosynthesis. Proteins placed by automatic annotation (unreviewed entries).

Sub-pathway: iminoaspartate from L-aspartate (oxidase route)
Step 1 of 1: L-aspartate oxidase (EC 1.4.3.16). Genes: nadB (GEV01_02305, A0A843S7X0)
  L-aspartate + O2 = iminosuccinate + H2O2 [RHEA:25876]

Sub-pathway: nicotinate D-ribonucleotide from nicotinate
Step 1 of 1: nicotinate phosphoribosyltransferase (EC 6.3.4.21). Genes: pncB (GEV01_11640, A0A843SDA3)
  5-phospho-alpha-D-ribose 1-diphosphate + nicotinate + ATP + H2O = nicotinate beta-D-ribonucleotide + ADP + phosphate + diphosphate [RHEA:36163]

Sub-pathway: quinolinate from L-kynurenine
Step 1 of 3: kynurenine 3-monooxygenase (EC 1.14.13.9). Genes: kmo (GEV01_01970, A0A843S1Z7)
  L-kynurenine + NADPH + O2 + H(+) = 3-hydroxy-L-kynurenine + NADP(+) + H2O [RHEA:20545]
Step 2 of 3: kynureninase (EC 3.7.1.3). Genes: kynU (GEV01_08570, A0A843SAQ1), kynU (GEV01_22580, A0A843SNA4)
  3-hydroxy-L-kynurenine + H2O = 3-hydroxyanthranilate + L-alanine + H(+) [RHEA:25143]
  L-kynurenine + H2O = anthranilate + L-alanine + H(+) [RHEA:16813]

Sub-pathway: quinolinate from iminoaspartate
Step 1 of 1: quinolinate synthase (EC 2.5.1.72). Genes: nadA (GEV01_02275, A0A843S255)
  iminosuccinate + dihydroxyacetone phosphate = quinolinate + phosphate + 2 H2O + H(+) [RHEA:25888]

Sub-pathway: nicotinate D-ribonucleotide from quinolinate
Step 1 of 1: nicotinate-nucleotide diphosphorylase (carboxylating) (EC 2.4.2.19). Genes: GEV01_02280 (A0A843SCR5)
  nicotinate beta-D-ribonucleotide + CO2 + diphosphate = quinolinate + 5-phospho-alpha-D-ribose 1-diphosphate + 2 H(+) [RHEA:12733]

Sub-pathway: deamido-NAD(+) from nicotinate D-ribonucleotide
Step 1 of 1: nicotinate-nucleotide adenylyltransferase (EC 2.7.7.18). Genes: nadD (GEV01_16775, A0A843S9M2)
  nicotinate beta-D-ribonucleotide + ATP + H(+) = deamido-NAD(+) + diphosphate [RHEA:22860]

Sub-pathway: NAD(+) from deamido-NAD(+) (L-Gln route)
Step 1 of 1: NAD(+) synthase (glutamine-hydrolyzing) (EC 6.3.5.1). Genes: nadE (GEV01_20855, A0A843SBU2)
  deamido-NAD(+) + L-glutamine + ATP + H2O = L-glutamate + AMP + diphosphate + NAD(+) + H(+) [RHEA:24384]
